Folate biosynthesis - Desulfofundulus kuznetsovii
KEGG pathway dku00790
Organism: Desulfofundulus kuznetsovii (Prokaryotes > Bacteria > Clostridia > Desulfofundulus)
Derived from the reference map by orthology, which does not show that the pathway is active here.
Class: Metabolism > Metabolism of cofactors and vitamins

[Tetrahydrofolate biosynthesis, GTP => THF (module M00126, partly present)]
(1) GTP => Formamidopyrimidine nucleoside triphosphate. GTP + H2O <=> Formamidopyrimidine nucleoside triphosphate (R00428, EC 3.5.4.16). Catalysed by GTP cyclohydrolase IA: Desku_1419.
(2) Formamidopyrimidine nucleoside triphosphate => 2,5-Diaminopyrimidine nucleoside triphosphate. Formamidopyrimidine nucleoside triphosphate + H2O <=> 2,5-Diaminopyrimidine nucleoside triphosphate + Formate (R05046, EC 3.5.4.16). Catalysed by GTP cyclohydrolase IA: Desku_1419.
(3) 2,5-Diaminopyrimidine nucleoside triphosphate <=> 2,5-Diamino-6-(5'-triphosphoryl-3',4'-trihydroxy-2'-oxopentyl)-amino-4-oxopyrimidine (R05048, EC 3.5.4.16). Catalysed by GTP cyclohydrolase IA: Desku_1419.
(4) 2,5-Diamino-6-(5'-triphosphoryl-3',4'-trihydroxy-2'-oxopentyl)-amino-4-oxopyrimidine => 7,8-Dihydroneopterin 3'-triphosphate. 7,8-Dihydroneopterin 3'-triphosphate + H2O <=> 2,5-Diamino-6-(5'-triphosphoryl-3',4'-trihydroxy-2'-oxopentyl)-amino-4-oxopyrimidine (R04639, EC 3.5.4.16). Catalysed by GTP cyclohydrolase IA: Desku_1419.
(5) 7,8-Dihydroneopterin 3'-triphosphate => Dihydroneopterin phosphate. Reaction R04638. No gene is listed for this step.
(6) Dihydroneopterin phosphate => 7,8-Dihydroneopterin. Reaction R04621. No gene is listed for this step.
(7) 7,8-Dihydroneopterin => 6-(Hydroxymethyl)-7,8-dihydropterin. 7,8-Dihydroneopterin <=> Glycolaldehyde + 6-(Hydroxymethyl)-7,8-dihydropterin (R03504, EC 4.1.2.25). Catalysed by 7,8-dihydroneopterin aldolase/epimerase/oxygenase: Desku_0220.
(8) 6-(Hydroxymethyl)-7,8-dihydropterin => 6-Hydroxymethyl-7,8-dihydropterin diphosphate. ATP + 6-(Hydroxymethyl)-7,8-dihydropterin <=> AMP + 6-Hydroxymethyl-7,8-dihydropterin diphosphate (R03503, EC 2.7.6.3). Catalysed by 2-amino-4-hydroxy-6-hydroxymethyldihydropteridine diphosphokinase: Desku_0221.
(9) From the product of step 7: 6-(Hydroxymethyl)-7,8-dihydropterin => Dihydropteroate. 6-(Hydroxymethyl)-7,8-dihydropterin + 4-Aminobenzoate <=> Dihydropteroate + H2O (R03066, EC 2.5.1.15). Catalysed by dihydropteroate synthase: Desku_0219.
(10) From the product of step 8: 6-Hydroxymethyl-7,8-dihydropterin diphosphate => Dihydropteroate. 6-Hydroxymethyl-7,8-dihydropterin diphosphate + 4-Aminobenzoate <=> Diphosphate + Dihydropteroate (R03067, EC 2.5.1.15). Catalysed by dihydropteroate synthase: Desku_0219.
(11) Dihydropteroate => Dihydrofolate. ATP + Dihydropteroate + L-Glutamate <=> ADP + Orthophosphate + Dihydrofolate (R02237, EC 6.3.2.12, 6.3.2.17). Catalysed by dihydrofolate synthase / folylpolyglutamate synthase: Desku_0404.
(12) Dihydrofolate <=> Tetrahydrofolate. Reaction R00936 or R00939. No gene is listed for this step.

[PreQ1 biosynthesis, GTP => 7-Aminomethyl-7-deazaguanine (module M00988, partly present)]
(1) GTP => Formamidopyrimidine nucleoside triphosphate. Reaction R00428 (Desku_1419), as in step 1 of module M00126.
(2) Formamidopyrimidine nucleoside triphosphate => 2,5-Diaminopyrimidine nucleoside triphosphate. Reaction R05046 (Desku_1419), as in step 2 of module M00126.
(3) 2,5-Diaminopyrimidine nucleoside triphosphate => 2,5-Diamino-6-(5'-triphosphoryl-3',4'-trihydroxy-2'-oxopentyl)-amino-4-oxopyrimidine. Reaction R05048 (Desku_1419), as in step 3 of module M00126.
(4) 2,5-Diamino-6-(5'-triphosphoryl-3',4'-trihydroxy-2'-oxopentyl)-amino-4-oxopyrimidine => 7,8-Dihydroneopterin 3'-triphosphate. Reaction R04639 (Desku_1419), as in step 4 of module M00126.
(5) 7,8-Dihydroneopterin 3'-triphosphate => 6-Carboxy-5,6,7,8-tetrahydropterin. 7,8-Dihydroneopterin 3'-triphosphate + H2O <=> 6-Carboxy-5,6,7,8-tetrahydropterin + Acetaldehyde + Triphosphate (R09959, EC 4.1.2.50). Catalysed by 6-pyruvoyltetrahydropterin/6-carboxytetrahydropterin synthase: Desku_1423.
(6) 6-Carboxy-5,6,7,8-tetrahydropterin => 7-Carboxy-7-carbaguanine. 6-Carboxy-5,6,7,8-tetrahydropterin <=> 7-Carboxy-7-carbaguanine + Ammonia (R10002, EC 4.3.99.3). Catalysed by 7-carboxy-7-deazaguanine synthase: Desku_1420.
(7) 7-Carboxy-7-carbaguanine => 7-Cyano-7-carbaguanine. 2 ATP + Ammonia + 7-Carboxy-7-carbaguanine <=> 2 AMP + 2 Diphosphate + 7-Cyano-7-carbaguanine (R09978, EC 6.3.4.20). Catalysed by 7-cyano-7-deazaguanine synthase: Desku_1422.
(8) 7-Cyano-7-carbaguanine => 7-Aminomethyl-7-carbaguanine. Reaction R07605. No gene is listed for this step.

[Further reactions]
  GTP => 2,5-Diamino-6-(5-phospho-D-ribosylamino)pyrimidin-4(3H)-one. GTP + 4 H2O <=> Formate + 2,5-Diamino-6-(5-phospho-D-ribosylamino)pyrimidin-4(3H)-one + 2 Orthophosphate (R00425, EC 3.5.4.25). Catalysed by 3,4-dihydroxy 2-butanone 4-phosphate synthase / GTP cyclohydrolase II: Desku_1246.
  7,8-Dihydroneopterin 3'-triphosphate => 6-Pyruvoyltetrahydropterin. 7,8-Dihydroneopterin 3'-triphosphate <=> 6-Pyruvoyltetrahydropterin + Triphosphate (R04286, EC 4.2.3.12). Catalysed by 6-pyruvoyltetrahydropterin/6-carboxytetrahydropterin synthase: Desku_1423.
  7,8-Dihydroneopterin => 7,8-Dihydroxanthopterin. 7,8-Dihydroneopterin + Oxygen <=> 7,8-Dihydroxanthopterin + Formate + Glycolaldehyde (R11037, EC 1.13.11.81). Catalysed by 7,8-dihydroneopterin aldolase/epimerase/oxygenase: Desku_0220.
  7,8-Dihydroneopterin <=> 7,8-Dihydromonapterin (R11073, EC 5.1.99.8). Catalysed by 7,8-dihydroneopterin aldolase/epimerase/oxygenase: Desku_0220.
  4-(beta-D-Ribofuranosyl)aniline 5'-phosphate + 6-Hydroxymethyl-7,8-dihydropterin diphosphate => N-[(7,8-Dihydropterin-6-yl)methyl]-4-(beta-D-ribofuranosyl)aniline 5'-phosphate. 6-Hydroxymethyl-7,8-dihydropterin diphosphate + 4-(beta-D-Ribofuranosyl)aniline 5'-phosphate <=> N-[(7,8-Dihydropterin-6-yl)methyl]-4-(beta-D-ribofuranosyl)aniline 5'-phosphate + Diphosphate (R10339, EC 2.5.1.105). Catalysed by 7,8-dihydropterin-6-yl-methyl-4-(beta-D-ribofuranosyl)aminobenzene 5'-phosphate synthase: Desku_2157.
  Tetrahydrofolate <=> THF-L-glutamate. ATP + Tetrahydrofolate + L-Glutamate <=> ADP + Orthophosphate + THF-L-glutamate (R00942, EC 6.3.2.17). Catalysed by dihydrofolate synthase / folylpolyglutamate synthase: Desku_0404.
  Chorismate => 4-Amino-4-deoxychorismate. Chorismate + L-Glutamine <=> 4-Amino-4-deoxychorismate + L-Glutamate (R01716, EC 2.6.1.85). Catalysed by para-aminobenzoate synthetase component II: Desku_2267; para-aminobenzoate synthetase component I: Desku_2268.
  THF-polyglutamate <=> THF-polyglutamate. ATP + THF-polyglutamate(n) + L-Glutamate <=> ADP + Orthophosphate + THF-polyglutamate(n+1) (R04241, EC 6.3.2.17). Catalysed by dihydrofolate synthase / folylpolyglutamate synthase: Desku_0404.

[Other genes on the map]
  Desku_2677: molybdenum cofactor biosynthesis protein
  Desku_2676: molybdenum cofactor biosynthesis protein
